Organism: Mus musculus (translated from human by orthology)
Evidence: text mining, prediction, high-throughput screens or automatic expansion of pathway diagrams; not curated as such by hand

Text-mined or predicted regulation:
1. Transcription factors without a cited paper, each regulates transcription of [this gene product]: Cebpa, Ctcf, Esr1, Ets1, Fos, Foxa1, Gata3, Prdm14, Spi1, Stat1, Tfap2c [PAZAR, DoRothEA confidence D]; E2f1 [PAZAR, ReMap, DoRothEA confidence B]; Hbp1, Rara, Tcf4, Terf2, Zhx2 [ReMap, DoRothEA confidence D]

Target: Spag1
Identifier: Q80ZX8
Protein name: Sperm-associated antigen 1